A KEGG organism pathway
Organism: Acinetobacter wuhouensis (Prokaryotes > Bacteria > other Gammaproteobacteria > Acinetobacter)
Derived from the reference map by orthology, which does not show that the pathway is active here.

[Reaction sequence 1]
1. L-Glutamate => L-Glutamyl 5-phosphate. ATP + L-Glutamate <=> ADP + L-Glutamyl 5-phosphate (R00239, EC 2.7.2.11). Catalysed by glutamate 5-kinase: BEN71_06650.
2. L-Glutamyl 5-phosphate => L-Glutamate 5-semialdehyde. L-Glutamate 5-semialdehyde + Orthophosphate + NADP+ <=> L-Glutamyl 5-phosphate + NADPH + H+ (R03313, EC 1.2.1.41). Catalysed by glutamate-5-semialdehyde dehydrogenase: BEN71_03525.
3. L-Glutamate 5-semialdehyde <=> (S)-1-Pyrroline-5-carboxylate. L-Glutamate 5-semialdehyde <=> (S)-1-Pyrroline-5-carboxylate + H2O (R03314). Non-enzymatic.
4. (S)-1-Pyrroline-5-carboxylate <=> L-Proline. L-Proline + NADP+ <=> (S)-1-Pyrroline-5-carboxylate + NADPH + H+ (R01251, EC 1.5.1.2). Catalysed by pyrroline-5-carboxylate reductase: BEN71_04115.

[Reaction sequence 2]
1. L-Proline => (S)-1-Pyrroline-5-carboxylate. L-Proline + Quinone <=> (S)-1-Pyrroline-5-carboxylate + Hydroquinone (R01253, EC 1.5.5.2). Catalysed by RHH-type transcriptional regulator, proline utilization regulon repressor / proline dehydrogenase / delta 1-pyrroline-5-carboxylate dehydrogenase: BEN71_10890.
2. (S)-1-Pyrroline-5-carboxylate <=> L-Glutamate 5-semialdehyde. L-Glutamate 5-semialdehyde <=> (S)-1-Pyrroline-5-carboxylate + H2O (R03314). Non-enzymatic.
3. L-Glutamate 5-semialdehyde => L-Glutamate. L-Glutamate 5-semialdehyde + NADP+ + H2O <=> L-Glutamate + NADPH + H+ (R13148, EC 1.2.1.88). Catalysed by RHH-type transcriptional regulator, proline utilization regulon repressor / proline dehydrogenase / delta 1-pyrroline-5-carboxylate dehydrogenase: BEN71_10890.

[Further reactions]
* (S)-1-Pyrroline-5-carboxylate <=> L-Proline. L-Proline + NAD+ <=> (S)-1-Pyrroline-5-carboxylate + NADH + H+ (R01248, EC 1.5.1.2). Catalysed by pyrroline-5-carboxylate reductase: BEN71_04115.
* 4-Guanidinobutanamide => 4-Guanidinobutanoate. 4-Guanidinobutanamide + H2O <=> 4-Guanidinobutanoate + Ammonia (R03180, EC 3.5.1.4). Catalysed by amidase: BEN71_09315.
* L-Glutamate 5-semialdehyde => L-Glutamate. L-Glutamate 5-semialdehyde + NAD+ + H2O <=> L-Glutamate + NADH + H+ (R00245, EC 1.2.1.88). Catalysed by RHH-type transcriptional regulator, proline utilization regulon repressor / proline dehydrogenase / delta 1-pyrroline-5-carboxylate dehydrogenase: BEN71_10890.
* (S)-1-Pyrroline-5-carboxylate => L-Glutamate. (S)-1-Pyrroline-5-carboxylate + NAD+ + 2 H2O <=> L-Glutamate + NADH + H+ (R00707, EC 1.2.1.88). Catalysed by RHH-type transcriptional regulator, proline utilization regulon repressor / proline dehydrogenase / delta 1-pyrroline-5-carboxylate dehydrogenase: BEN71_10890.
* L-1-Pyrroline-3-hydroxy-5-carboxylate => Hydroxyproline. Hydroxyproline + NAD+ <=> L-1-Pyrroline-3-hydroxy-5-carboxylate + NADH + H+ (R03291, EC 1.5.1.2). Catalysed by pyrroline-5-carboxylate reductase: BEN71_04115.
* L-1-Pyrroline-3-hydroxy-5-carboxylate => Hydroxyproline. Hydroxyproline + NADP+ <=> L-1-Pyrroline-3-hydroxy-5-carboxylate + NADPH + H+ (R03293, EC 1.5.1.2). Catalysed by pyrroline-5-carboxylate reductase: BEN71_04115.
* L-4-Hydroxyglutamate semialdehyde => L-erythro-4-Hydroxyglutamate. L-erythro-4-Hydroxyglutamate + NADH + H+ <=> L-4-Hydroxyglutamate semialdehyde + NAD+ + H2O (R05051, EC 1.2.1.88). Catalysed by RHH-type transcriptional regulator, proline utilization regulon repressor / proline dehydrogenase / delta 1-pyrroline-5-carboxylate dehydrogenase: BEN71_10890.
* L-erythro-4-Hydroxyglutamate => (4R)-4-Hydroxy-2-oxoglutarate. L-erythro-4-Hydroxyglutamate + 2-Oxoglutarate <=> (4R)-4-Hydroxy-2-oxoglutarate + L-Glutamate (R05052, EC 2.6.1.1). Catalysed by aspartate aminotransferase: BEN71_12575.
* L-1-Pyrroline-3-hydroxy-5-carboxylate => L-erythro-4-Hydroxyglutamate. L-1-Pyrroline-3-hydroxy-5-carboxylate + NAD+ + 2 H2O <=> L-erythro-4-Hydroxyglutamate + NADH + H+ (R04444, EC 1.2.1.88). Catalysed by RHH-type transcriptional regulator, proline utilization regulon repressor / proline dehydrogenase / delta 1-pyrroline-5-carboxylate dehydrogenase: BEN71_10890.
* L-1-Pyrroline-3-hydroxy-5-carboxylate => L-erythro-4-Hydroxyglutamate. L-1-Pyrroline-3-hydroxy-5-carboxylate + NADP+ + 2 H2O <=> L-erythro-4-Hydroxyglutamate + NADPH + H+ (R04445, EC 1.2.1.88). Catalysed by RHH-type transcriptional regulator, proline utilization regulon repressor / proline dehydrogenase / delta 1-pyrroline-5-carboxylate dehydrogenase: BEN71_10890.

The pathway described above: Arginine and proline metabolism - Acinetobacter wuhouensis
KEGG pathway awu00330
Class: Metabolism > Amino acid metabolism

[Modules complete in this genome]
* Proline biosynthesis, glutamate => proline (M00015)
* Proline degradation, proline => glutamate (M00970)
